EMBL GEMs Cribrihabitans marinus DSM 29340: Exchange and demand reactions
Organism: Cribrihabitans marinus DSM 29340
150 reactions.

Boundary reactions, extracellular space, both ways: D-Glucose; H2O; 2',3'-Cyclic AMP; 2',3'-Cyclic CMP; 2',3'-Cyclic GMP; 2',3'-Cyclic UMP; 2-Dehydro-D-gluconate; H+; 2-Phosphoglycolate; L-Leucine; 3'-AMP; 3'-cmp; 3'-GMP; 3-Methylbutanoic acid; 3'-UMP; L-Alanine; Chloride; Dextrin; L-Arabinose; Acetaldehyde; Acetate; Phosphate; Adenosine; Ammonium; D-Alanyl-D-alanine; D-Alanine; Glycine; L-Arginine; Allantoin; Cys-Gly; Maltose; D Arabinose; Fe3+; L-Lysine; Ornithine; L-Aspartate; Arsenite; Arsenate; Potassium; L-Proline; Methanol; Butanesulfonate; Butyrate (n-C4:0); Benzoate; Calcium; Choline sulfate; Citrate; Magnesium; Mn2+; Co2+; Zinc; Succinate; Formate; Oxalate; CO2; Cu2+; Cu+; O2; L-Glutamate; Diacetyl; Decanoate (n-C10:0); Deoxyribose; D-Serine; 1-deoxy-D-xylulose; Ethanolamine; Ethanesulfonate; Ethanol; H2; Fe2+; Enterochelin; Fe-enterobactin; D-Fructose; Sn-Glycero-3-phosphocholine; Sn-Glycero-3-phospho-1-inositol; Glycerophosphoserine; Galactitol; Reduced glutathione; D-Gluconate; D-Glucuronate; Glycerol 3-phosphate; Glycine betaine; Glycerol 2-phosphate; Glycerol; Guanosine; Oxidized glutathione; Hydrogen peroxide; Guanine; Hydrogen sulfide; 3-hydroxycinnamic acid; Hexanesulfonate; 4-Hydroxyphenylacetate; 3-(3-hydroxy-phenyl)propionate; Hypoxanthine; Taurine; Isobutyrate; L-Isoleucine; Indole; Isethionic acid; KDO(2)-lipid IV(A); Lactose; D-Malate; Maltoheptaose; D-Mannose 6-phosphate; Two linked disacharide pentapeptide murein units (uncrosslinked, middle of chain); Two disacharide linked murein units, pentapeptide crosslinked tetrapeptide (A2pm->D-ala) (middle of chain); Two disacharide linked murein units, pentapeptide corsslinked tripeptide (A2pm->A2pm) (middle of chain); Three linked disacharide pentapeptide murein units (uncrosslinked, middle of chain); Three disacharide linked murein units (pentapeptide crosslinked tetrapeptide (A2pm->D-ala) tetrapeptide corsslinked tetrapeptide (A2pm->D-ala)) (middle of chain); L-Methionine; Molybdate; Undecaprenyl-diphospho-N-acetylmuramoyl-(N-acetylglucosamine)-L-ala-D-glu-meso-2,6-diaminopimeloyl-D-ala-D-ala; Undecaprenyl diphosphate; Methanesulfonate; Nicotinate; Nicotinamide; Nitrite; Nitrate; Undecaprenyl diphosphate galactose-rhamnose-mannose-abequose-acetyl; Octanoate (n-C8:0); Phthiocerol dimycocerosate A (Mtb); Propionate (n-C3:0); L-Prolinylglycine; Putrescine; Pyridoxine; Pyruvate; Sulfate; L-Valine; Spermidine; D-Ribose; L-Rhamnose; Salmochelin-S4-Fe-III; Salmochelin-S4; D-Sorbitol; Sulfur; Sucrose; Sulfoacetate; L-tartrate; Trehalose; Thiosulfate; Undecaprenyl phosphate; Uracil; Vanillate; Xanthine; D-Xylose.
Boundary reactions, cytosol, leaves the system: 4-Hydroxy-benzyl alcohol; 5'-deoxyribose; Bis-molybdopterin guanine dinucleotide; Heme O; Lipoate (protein bound); Siroheme.